L-tryptophan biosynthesis in Nocardiopsis sinuspersici

Class: Amino-acid biosynthesis. Proteins placed by automatic annotation (unreviewed entries).

Sub-pathway: L-tryptophan from chorismate
Step 1 of 5: anthranilate synthase (EC 4.1.3.27). Genes: NOSIN_06085 (A0A1V3BYU3)
  chorismate + L-glutamine = anthranilate + pyruvate + L-glutamate + H(+) [RHEA:21732]
Step 2 of 5: anthranilate phosphoribosyltransferase (EC 2.4.2.18). Genes: trpD (NOSIN_13595, A0A1V3C1N9)
  N-(5-phospho-beta-D-ribosyl)anthranilate + diphosphate = 5-phospho-alpha-D-ribose 1-diphosphate + anthranilate [RHEA:11768]
Step 4 of 5: indole-3-glycerol-phosphate synthase (EC 4.1.1.48). Genes: trpC (NOSIN_13790, A0A1V3C1Z3)
  1-(2-carboxyphenylamino)-1-deoxy-D-ribulose 5-phosphate + H(+) = (1S,2R)-1-C-(indol-3-yl)glycerol 3-phosphate + CO2 + H2O [RHEA:23476]
Step 5 of 5: tryptophan synthase (EC 4.2.1.20). Genes: trpB (NOSIN_13785, A0A1V3C1S1), trpA (NOSIN_13780, A0A1V3C234)
  (1S,2R)-1-C-(indol-3-yl)glycerol 3-phosphate + L-serine = D-glyceraldehyde 3-phosphate + L-tryptophan + H2O [RHEA:10532]
